Organism: Arabidopsis thaliana
Source: PlantRegMap

Targets from ChIP-seq or literature (145):
ABCC14, AGP17, ALDH3F1, ARLA1D, AT1G01930, AT1G03030, AT1G06200, AT1G06210, AT1G06475, AT1G09421, AT1G17080, AT1G21380, AT1G22180, AT1G22850, AT1G26270, AT1G27350, AT1G28760, AT1G29250, AT1G29500, AT1G30090, AT1G30700, AT1G31040, AT1G33420, AT1G33490, AT1G48550,
AT1G58170, AT1G60970, AT1G67365, AT1G75460, AT1G75490, AT1G78720, AT2G02370, AT2G18310, AT2G20480, AT2G21187, AT2G22200, AT2G30990, AT2G33855, AT2G35840, AT2G36940, AT2G42485, AT2G45520, AT2G45530, AT3G01060, AT3G07090, AT3G09860, AT3G10040, AT3G11800, AT3G13857, AT3G14100,
AT3G15280, AT3G19340, AT3G19540, AT3G44326, AT3G59068, AT3G60520, AT3G62400, AT4G00520, AT4G01760, AT4G03115, AT4G14310, AT4G15240, AT4G19620, AT4G19985, AT4G20030, AT4G22850, AT4G26480, AT4G27880, AT4G31050, AT4G31240, AT4G31248, AT4G37220, AT4G38010, AT4G39230, AT4G40080,
AT5G03010, AT5G05220, AT5G08750, AT5G15810, AT5G22608, AT5G28740, AT5G37350, AT5G48040, AT5G51780, AT5G53270, AT5G54940, AT5G64170, AT5G64180, AT5G65910, BHLH101, BIP1, BRH1, BZIP61, CBF2, CLPP5, COR413IM1, Cpn60beta3, CRR2, CYP714A1, FAD6,
FBS2, FH8, FLA10, GA3OX1, GAT1_2.1, GF14 PHI, HERK1, IRX14-L, JAL22, LecRK-I.9, LYK5, LZF1, MAMI, MIR156f, MSH3, NAC062, NAC074, PD1, PIF7, PMZ, PP2-B10, PRR7, PSAD-1, PSBO2, PSRP6,
PUP11, PUT1, RABB1a, RHA2B, RKF3, RSW3, SAP5, SARD1, SAUR28, SIC, SK19, SPPL2, STV1, TBL1, TBL6, TIL, TIP2;3, TTL, TUA5, WAKL2

Regulon: HSFA6A targets
Transcription factor gene: AT5G43840
